A KEGG organism pathway
Organism: Puma concolor (puma) (Eukaryotes > Animals > Mammals > Carnivora)
Projected from a reference pathway through KEGG orthologs, so not all of it need apply to this organism.

## Interactions and regulation (reference wiring, genes placed by orthology)
- HSPB1 indirectly inhibits NFKB1/RELA.
- GNA14/GNA15/112868673 [GNAQ] indirectly activates PLCB3 group (PLCB3, PLCB2, PLCB4, PLCB1).
- PLCB3 group activates PRKCA/PRKCB/PRKCG via Diacylglycerol.
- GNAS/GNAL/112869430 [GNAS] indirectly activates ADCY1.
- IL1B activates IL1R1/IL1R2.
- IL1R1/IL1R2 indirectly activates NFKB1/RELA.
- The complex of CD14 + TLR2/TLR4 indirectly activates NFKB1/RELA.
- ITGB2/ITGAM activates PIK3R1 group (PIK3R1, PIK3R3, PIK3CD, PIK3CB, PIK3CA).
- PIK3R1 group indirectly activates Hydrogen peroxide.
- PRDX1 inhibits Hydrogen peroxide.
- SERPINB6 group (SERPINB6, SERPINB9, SERPINB10, SERPINB3, SERPINB13) inhibits 112855266 [CTSG].

## Genes
- PIK3CD (112848856): phosphatidylinositol 4,5-bisphosphate 3-kinase catalytic subunit delta isoform [K00922; EC 2.7.1.153]
- PIK3CB (112849397): phosphatidylinositol 4,5-bisphosphate 3-kinase catalytic subunit beta isoform [K00922; EC 2.7.1.153]
- PIK3CA (112849524): phosphatidylinositol 4,5-bisphosphate 3-kinase catalytic subunit alpha isoform [K00922; EC 2.7.1.153]
- 112855266: cathepsin G-like [K01319; EC 3.4.21.20]
- ARG2 (112854971): arginase [K01476; EC 3.5.3.1]
- ARG1 (112862309): arginase [K01476; EC 3.5.3.1]
- CASP3 (112870035): caspase-3 isoform X1 [K02187; EC 3.4.22.56]
- NFKB1 (112858048): nuclear factor NF-kappa-B p105 subunit isoform X1 [K02580]
- PIK3R1 (112861619): phosphatidylinositol 3-kinase regulatory subunit alpha isoform X1 [K02649]
- PIK3R3 (112868847): phosphoinositide-3-kinase regulatory subunit alpha/beta/delta [K02649]
- PRKCA (112864470): LOW QUALITY PROTEIN: protein kinase C alpha type [K02677; EC 2.7.11.13]
- TNF (112853630): tumor necrosis factor [K03156]
- C8A (112848474): complement component C8 alpha chain [K03997]
- C8B (112872270): complement component C8 beta chain [K03998]
- C8G (112860598): complement component C8 gamma chain [K03999]
- C9 (112861565): complement component C9 [K04000]
- PRKACA (112852313): cAMP-dependent protein kinase catalytic subunit alpha [K04345; EC 2.7.11.11]
- PRKACB (112871920): cAMP-dependent protein kinase catalytic subunit beta isoform X1 [K04345; EC 2.7.11.11]
- IL1R1 (112868908): interleukin-1 receptor type 1 isoform X1 [K04386]
- IL1R2 (112868843): interleukin-1 receptor type 2 isoform X1 [K04387]
- CD14 (112860205): monocyte differentiation antigen CD14 [K04391]
- HSPB1 (112860084): heat shock protein beta-1 [K04455]
- IL1B (112864068): interleukin-1 beta [K04519]
- GNAS (112869078): guanine nucleotide-binding protein G(s) subunit alpha-like [K04632]
- 112869430: neuroendocrine secretory protein 55 [K04632]
- GNAL (112868351): guanine nucleotide-binding protein G(olf) subunit alpha [K04633]
- 112868673: guanine nucleotide-binding protein G(q) subunit alpha isoform X1 [K04634]
- GNA14 (112868631): guanine nucleotide-binding protein subunit alpha-14 [K04636]
- GNA15 (112852816): guanine nucleotide-binding protein subunit alpha-15 [K04637]
- IFNG (112863468): interferon gamma [K04687]
- RELA (112851941): transcription factor p65 [K04735]
- IL6 (112866659): interleukin-6 [K05405]
- IL12A (112849717): interleukin-12 subunit alpha [K05406]
- IL12B (112861083): interleukin-12 subunit beta [K05425]
- CSF2 (112861409): granulocyte-macrophage colony-stimulating factor [K05427]
- IL10 (112857775): interleukin-10 [K05443]
- 112858315: growth-regulated alpha protein-like [K05505]
- LAMC1 (112857632): laminin, gamma 1 [K05635]
- LAMB1 (112866835): laminin, beta 1 [K05636]
- LAMA2 (112862642): laminin, alpha 1/2 [K05637]
- LAMA1 (112868237): laminin, alpha 1/2 [K05637]
- ACTN4 (112851289): alpha-actinin-4 [K05699]
- ACTN1 (112855807): alpha-actinin-1 [K05699]
- VCL (112854676): vinculin isoform X1 [K05700]
- FN1 (112866897): fibronectin [K05717]
- PTK2 (112859711): focal adhesion kinase 1-like [K05725; EC 2.7.10.2]
- PLCB3 (112851908): LOW QUALITY PROTEIN: 1-phosphatidylinositol 4,5-bisphosphate phosphodiesterase beta-3 [K05858; EC 3.1.4.11]
- PLCB2 (112855622): 1-phosphatidylinositol 4,5-bisphosphate phosphodiesterase beta-2 [K05858; EC 3.1.4.11]
- PLCB4 (112869362): 1-phosphatidylinositol 4,5-bisphosphate phosphodiesterase beta-4 [K05858; EC 3.1.4.11]
- PLCB1 (112869587): 1-phosphatidylinositol 4,5-bisphosphate phosphodiesterase beta-1 [K05858; EC 3.1.4.11]
- COL1A1 (112852624): collagen alpha-1(I) chain-like [K06236]
- COL1A2 (112866968): collagen alpha-2(I) chain [K06236]
- COL4A2 (112860738): collagen alpha-2(IV) chain [K06237]
- COL4A1 (112860739): collagen alpha-1(IV) chain [K06237]
- COL4A4 (112867287): collagen alpha-4(IV) chain [K06237]
- COL4A3 (112867295): collagen alpha-3(IV) chain-like [K06237]
- 112870677: collagen alpha-6(IV) chain-like [K06237]
- COL4A5 (112870827): collagen alpha-5(IV) chain isoform X1 [K06237]
- LAMA3 (112868216): laminin, alpha 3/5 [K06240]
- LAMA4 (112862340): laminin, alpha 4 [K06241]
- LAMB2 (112853025): laminin, beta 2 [K06243]
- LAMB3 (112857683): laminin, beta 3 [K06244]
- LAMB4 (112866834): laminin, beta 4 [K06245]
- LAMC2 (112857665): laminin, gamma 2 [K06246]
- LAMC3 (112849833): laminin, gamma 3 [K06247]
- 112851670: T-cell surface glycoprotein CD1a-like [K06448]
- 112851671: T-cell surface glycoprotein CD1a-like [K06448]
- 112851733: T-cell surface glycoprotein CD1a-like [K06448]
- 112851737: T-cell surface glycoprotein CD1a-like [K06448]
- 112851738: T-cell surface glycoprotein CD1c-like isoform X1 [K06448]
- 112851749: T-cell surface glycoprotein CD1b-like [K06448]
- ITGAM (112856162): integrin alpha-M-like [K06461]
- ITGB2 (112849420): integrin beta-2 [K06464]
- RAB5A (112850392): ras-related protein Rab-5A [K07887]
- RAB5B (112863946): ras-related protein Rab-5B isoform X1 [K07888]
- RAB5C (112854063): ras-related protein Rab-5C isoform X1 [K07889]
- RAB7A (112859156): ras-related protein Rab-7a [K07897; EC 3.6.5.2]
- ADCY1 (112859788): adenylate cyclase type 1 [K08041; EC 4.6.1.1]
- CXCL8 (112858506): interleukin-8 [K10030]
- TLR2 (112858853): toll-like receptor 2 [K10159]
- TLR4 (112860159): toll-like receptor 4 [K10160]
- NOS2 (112855216): nitric oxide synthase, inducible [K13241; EC 1.14.13.39]
- PRDX1 (112865148): peroxiredoxin-1 [K13279; EC 1.11.1.24]
- TGFB1 (112850697): transforming growth factor beta-1 [K13375]
- TGFB2 (112864785): transforming growth factor beta-2 [K13376]
- TGFB3 (112855350): transforming growth factor beta-3 [K13377]
- SERPINB6 (112853518): serpin B6 [K13963]
- SERPINB9 (112853761): LOW QUALITY PROTEIN: serpin B9 [K13963]
- SERPINB10 (112868096): serpin B10 [K13963]
- SERPINB3 (112868293): serpin B3 isoform X1 [K13963]
- SERPINB13 (112868330): serpin B13 isoform X1 [K13963]
- PRKCB (112853117): protein kinase C beta type [K19662; EC 2.7.11.13]
- PRKCG (112850908): protein kinase C gamma type [K19663; EC 2.7.11.13]
- COL3A1 (112848503): collagen alpha-1(III) chain [K19720]

Name of this pathway: Amoebiasis - Puma concolor (puma)
KEGG pathway pcoo05146
Class: Human Diseases > Infectious disease: parasitic
